L-arginine biosynthesis in Amycolatopsis alkalitolerans

Class: Amino-acid biosynthesis. Proteins placed by automatic annotation (unreviewed entries).

Sub-pathway: N(2)-acetyl-L-ornithine from L-glutamate
Step 1 of 4: amino-acid N-acetyltransferase (EC 2.3.1.1); glutamate N-acetyltransferase (EC 2.3.1.35). Genes: argJ (FG385_32005, A0A5C4LRX3)
  L-glutamate + acetyl-CoA = N-acetyl-L-glutamate + CoA + H(+) [RHEA:24292]
  N(2)-acetyl-L-ornithine + L-glutamate = N-acetyl-L-glutamate + L-ornithine [RHEA:15349]
Step 2 of 4: acetylglutamate kinase (EC 2.7.2.8). Genes: argB (FG385_32010, A0A5C4LSL4)
  N-acetyl-L-glutamate + ATP = N-acetyl-L-glutamyl 5-phosphate + ADP [RHEA:14629]
Step 3 of 4: N-acetyl-gamma-glutamyl-phosphate reductase (EC 1.2.1.38). Genes: argC (FG385_32000, A0A5C4LPN0)
  N-acetyl-L-glutamate 5-semialdehyde + phosphate + NADP(+) = N-acetyl-L-glutamyl 5-phosphate + NADPH + H(+) [RHEA:21588]
Step 4 of 4: acetylornithine transaminase (EC 2.6.1.11). Genes: argD (FG385_32015, A0A5C4LSW9)
  N(2)-acetyl-L-ornithine + 2-oxoglutarate = N-acetyl-L-glutamate 5-semialdehyde + L-glutamate [RHEA:18049]

Sub-pathway: carbamoyl phosphate from bicarbonate
Step 1 of 1: carbamoyl-phosphate synthase (glutamine-hydrolyzing) (EC 6.3.5.5). Genes: carA (FG385_11530, A0A5C4M3L2)
  hydrogencarbonate + L-glutamine + 2 ATP + H2O = carbamoyl phosphate + L-glutamate + 2 ADP + phosphate + 2 H(+) [RHEA:18633]
  L-glutamine + H2O = L-glutamate + NH4(+) [RHEA:15889]
Step 1 of 1: carbamoyl-phosphate synthase (glutamine-hydrolyzing) (EC 6.3.5.5); carbamoyl-phosphate synthase (ammonia) (EC 6.3.4.16). Genes: carB (FG385_11535, A0A5C4M2G1)
  hydrogencarbonate + L-glutamine + 2 ATP + H2O = carbamoyl phosphate + L-glutamate + 2 ADP + phosphate + 2 H(+) [RHEA:18633]
  hydrogencarbonate + NH4(+) + 2 ATP = carbamoyl phosphate + 2 ADP + phosphate + 2 H(+) [RHEA:18029]

Sub-pathway: L-arginine from L-ornithine and carbamoyl phosphate
Step 2 of 3: argininosuccinate synthase (EC 6.3.4.5). Genes: argG (FG385_32030, A0A5C4LVA5)
  L-citrulline + L-aspartate + ATP = 2-(N(omega)-L-arginino)succinate + AMP + diphosphate + H(+) [RHEA:10932]
Step 3 of 3: argininosuccinate lyase (EC 4.3.2.1). Genes: argH (FG385_32035, A0A5C4LQT2)
  2-(N(omega)-L-arginino)succinate = fumarate + L-arginine [RHEA:24020]

Not placed at a step:
Other members. Genes: argR (FG385_32025, A0A5C4LSM8), FG385_07540 (A0A5C4M991)
